# Protein homeostasis > protein quality control > cytosolic  Hsp70 chaperone system > nucleotide exchange factor (FES1)

Organism: Tarenaya hassleriana
Source: MapMan bin assignment (PLAZA 5.0)

Genes assigned to this bin (2):
- THA.LOC104816257
- THA.LOC104823413

Identifier: 19.1.5.3
Parent bin: Protein homeostasis > protein quality control > cytosolic  Hsp70 chaperone system
